Organism: Corynebacterium pilosum. Proteins placed by automatic annotation (unreviewed entries).

Sub-pathway: (S)-tetrahydrodipicolinate from L-aspartate
Step 1 of 4: aspartate kinase (EC 2.7.2.4). Genes: lysC (NCTC11862_01209, A0A376CMI0)
  L-aspartate + ATP = 4-phospho-L-aspartate + ADP [RHEA:23776]
Step 2 of 4: aspartate-semialdehyde dehydrogenase (EC 1.2.1.11). Genes: asd (NCTC11862_01210, A0A376CP36)
  L-aspartate 4-semialdehyde + phosphate + NADP(+) = 4-phospho-L-aspartate + NADPH + H(+) [RHEA:24284]
Step 3 of 4: 4-hydroxy-tetrahydrodipicolinate synthase (EC 4.3.3.7). Genes: dapA (NCTC11862_00029, A0A376CK00)
  L-aspartate 4-semialdehyde + pyruvate = (2S,4S)-4-hydroxy-2,3,4,5-tetrahydrodipicolinate + H2O + H(+) [RHEA:34171]
Step 4 of 4: 4-hydroxy-tetrahydrodipicolinate reductase (EC 1.17.1.8). Genes: dapB (NCTC11862_00031, A0A376CID2)
  (S)-2,3,4,5-tetrahydrodipicolinate + NAD(+) + H2O = (2S,4S)-4-hydroxy-2,3,4,5-tetrahydrodipicolinate + NADH + H(+) [RHEA:35323]
  (S)-2,3,4,5-tetrahydrodipicolinate + NADP(+) + H2O = (2S,4S)-4-hydroxy-2,3,4,5-tetrahydrodipicolinate + NADPH + H(+) [RHEA:35331]

Sub-pathway: DL-2,6-diaminopimelate from (S)-tetrahydrodipicolinate
Step 1 of 1: diaminopimelate dehydrogenase (EC 1.4.1.16). Genes: ddh (NCTC11862_00586, A0A376CK15)
  meso-2,6-diaminopimelate + NADP(+) + H2O = (S)-2-amino-6-oxoheptanedioate + NH4(+) + NADPH + H(+) [RHEA:13561]

Sub-pathway: L-lysine from DL-2,6-diaminopimelate
Step 1 of 1: diaminopimelate decarboxylase (EC 4.1.1.20). Genes: lysA_1 (NCTC11862_02014, A0A376CP41)
  meso-2,6-diaminopimelate + H(+) = L-lysine + CO2 [RHEA:15101]

Sub-pathway: LL-2,6-diaminopimelate from (S)-tetrahydrodipicolinate (succinylase route)
Step 1 of 3: 2,3,4,5-tetrahydropyridine-2,6-dicarboxylate N-succinyltransferase (EC 2.3.1.117). Genes: dapD_1 (NCTC11862_01957, A0A376CR82)
  (S)-2,3,4,5-tetrahydrodipicolinate + succinyl-CoA + H2O = (S)-2-succinylamino-6-oxoheptanedioate + CoA [RHEA:17325]

Pathway: L-lysine biosynthesis via DAP pathway (amino-acid biosynthesis) in Corynebacterium pilosum.
